Vitamins and Cofactor Biosynthesis in Phycicoccus jejuensis NRRL B 24460
Subsystem of EMBL GEMs Phycicoccus jejuensis NRRL B 24460, a genome-scale metabolic model of Phycicoccus jejuensis NRRL B 24460. It holds 4 reactions and 4 genes.
The model file names no subsystems; reactions are grouped by the subsystem or pathway that their identifiers have in BiGG, VMH, KEGG or MetaCyc, so a group may be only a fragment of its pathway.

reaction | equation | compartment | EC | gene rule | PMID
Acyl Carrier Protein Synthase | CoA + H2O -> 2 H+ + Pantetheine 4'-phosphate + Adenosine 3',5'-bisphosphate | cytosol | 3.6.1.- | WP_051750050.1 | -
2C-methyl-D-erythritol 2,4 cyclodiphosphate dehydratase | 2-C-methyl-D-erythritol 2,4-cyclodiphosphate + H+ + Ferredoxin (reduced form 4:2) -> 1-hydroxy-2-methyl-2-(E)-butenyl 4-diphosphate + H2O + Ferredoxin (oxidized form 4:2) | cytosol | - | WP_030528011.1 | -
5,10-methylenetetrahydrofolate reductase (FADH2) | FADH2 + H+ + 5,10-Methylenetetrahydrofolate -> 5-Methyltetrahydrofolate + FAD | cytosol | 1.7.99.5 | WP_051750672.1 | -
Phosphopantothenate-cysteine ligase | D-4'-Phosphopantothenate + CTP + L-Cysteine -> N-((R)-4-Phosphopantothenoyl)-L-cysteine + CDP + H+ + Phosphate | cytosol | 6.3.2.5 | WP_030528292.1 | -